Galactose metabolism in Sphingobacterium deserti ACCC 05744
Subsystem of EMBL GEMs Sphingobacterium deserti ACCC 05744, a genome-scale metabolic model of Sphingobacterium deserti ACCC 05744. It holds 5 reactions and 3 genes.
The model file names no subsystems; reactions are grouped by the subsystem or pathway that their identifiers have in BiGG, VMH, KEGG or MetaCyc, so a group may be only a fragment of its pathway.

- H2O + Lactose-6-phosphate => D-Glucose + D-Galactose 6-phosphate in the cytosol. 6-phospho-beta-galactosidase, encoded by WP_037497212.1.
- D-Galactose 6-phosphate <=> D-Tagatose 6-phosphate in the cytosol. Galactose-6-phosphate isomerase, no gene assigned.
- Alpha-D-Galactose 1-phosphate + H+ + UTP <=> Diphosphate + UDPgalactose in the cytosol. Galactose 1 phosphate uridylyltransferase (EC 2.7.7.64), encoded by WP_071790477.1.
- H2O + Tryptophanyl-beta-D-glucuronide => D-Glucuronate + H+ + L-Tryptophan in the cytosol. Beta-glucuronidase (tryptophanyl), encoded by WP_081939401.1.
- L-Tryptophan + UDP-D-glucuronate <=> UDP + Tryptophanyl-beta-D-glucuronide in the cytosol. Glucuronosyltransferase (tryptophanyl), no gene assigned.

Genes: WP_037497212.1, WP_071790477.1, WP_081939401.1